Pathway: Porphyrin metabolism - Rhodococcus pyridinivorans SB3094
KEGG pathway rpy00860
Organism: Rhodococcus pyridinivorans SB3094 (Prokaryotes > Bacteria > Actinomycetota > Rhodococcus)
The steps and any description are KEGG's general ones. This genome's genes are matched to them by orthology.
Class: Metabolism > Metabolism of cofactors and vitamins

## Cobalamin biosynthesis, cobyrinate a,c-diamide => cobalamin (module M00122, complete in this genome)
1) Cob(II)yrinate a,c diamide => Adenosyl cobyrinate a,c diamide. 2 ATP + 2 Cob(II)yrinate a,c diamide + [Reduced NADPH---hemoprotein reductase] <=> 2 Triphosphate + 2 Adenosyl cobyrinate a,c diamide + [Oxidized NADPH---hemoprotein reductase] (R12184, EC 2.5.1.17). Catalysed by cob(I)alamin adenosyltransferase: Y013_24635; cob(I)alamin adenosyltransferase: Y013_10525, Y013_14645.
2) Adenosyl cobyrinate a,c diamide => Adenosyl cobyrinate hexaamide. Adenosyl cobyrinate a,c diamide + 4 L-Glutamine + 4 ATP + 4 H2O <=> Adenosyl cobyrinate hexaamide + 4 L-Glutamate + 4 Orthophosphate + 4 ADP (R05225, EC 6.3.5.10). Catalysed by adenosylcobyric acid synthase: Y013_10560, Y013_14680.
3) Adenosyl cobyrinate hexaamide => Adenosyl cobinamide. ATP + Adenosyl cobyrinate hexaamide + (R)-1-Aminopropan-2-ol <=> ADP + Orthophosphate + Adenosyl cobinamide (R07302, EC 6.3.1.10). Catalysed by adenosylcobinamide-phosphate synthase: Y013_10535, Y013_14655.
4) Adenosyl cobinamide => Adenosyl cobinamide phosphate. Adenosyl cobinamide + ATP <=> Adenosyl cobinamide phosphate + ADP (R05221, EC 2.7.1.156). Catalysed by adenosylcobinamide kinase / adenosylcobinamide-phosphate guanylyltransferase: Y013_10255, Y013_14375. Alternatively: Adenosyl cobinamide + GTP <=> Adenosyl cobinamide phosphate + GDP (R06558, EC 2.7.1.156). Catalysed by adenosylcobinamide kinase / adenosylcobinamide-phosphate guanylyltransferase: Y013_10255, Y013_14375.
Alternative to steps 3-4: Adenosyl cobyrinate hexaamide => Adenosyl cobinamide phosphate. Adenosyl cobyrinate hexaamide + D-1-Aminopropan-2-ol O-phosphate + ATP <=> Adenosyl cobinamide phosphate + ADP + Orthophosphate (R06529, EC 6.3.1.10). Catalysed by adenosylcobinamide-phosphate synthase: Y013_10535, Y013_14655.
5) Adenosyl cobinamide phosphate => Adenosine-GDP-cobinamide. Adenosyl cobinamide phosphate + GTP <=> Adenosine-GDP-cobinamide + Diphosphate (R05222, EC 2.7.7.62). Catalysed by adenosylcobinamide kinase / adenosylcobinamide-phosphate guanylyltransferase: Y013_10255, Y013_14375.
6) New starting compound: Dimethylbenzimidazole => N1-(5-Phospho-alpha-D-ribosyl)-5,6-dimethylbenzimidazole. Nicotinate D-ribonucleotide + Dimethylbenzimidazole <=> Nicotinate + N1-(5-Phospho-alpha-D-ribosyl)-5,6-dimethylbenzimidazole + H+ (R04148, EC 2.4.2.21). Catalysed by nicotinate-nucleotide--dimethylbenzimidazole phosphoribosyltransferase: Y013_06020.
7) N1-(5-Phospho-alpha-D-ribosyl)-5,6-dimethylbenzimidazole => alpha-Ribazole. N1-(5-Phospho-alpha-D-ribosyl)-5,6-dimethylbenzimidazole + H2O <=> alpha-Ribazole + Orthophosphate (R04594, EC 3.1.3.73). Catalysed by ribonuclease H / adenosylcobalamin/alpha-ribazole phosphatase: Y013_06160.
8) Adenosine-GDP-cobinamide + alpha-Ribazole => Cobamide coenzyme. Cobamide coenzyme + GMP <=> Adenosine-GDP-cobinamide + alpha-Ribazole (R05223, EC 2.7.8.26). Catalysed by adenosylcobinamide-GDP ribazoletransferase: Y013_06025.

## Heme biosynthesis, bacteria, glutamyl-tRNA => coproporphyrin III => heme (module M00926, complete in this genome)
1) L-Glutamyl-tRNA(Glu) => (S)-4-Amino-5-oxopentanoate. L-Glutamyl-tRNA(Glu) + NADPH + H+ <=> (S)-4-Amino-5-oxopentanoate + tRNA(Glu) + NADP+ (R04109, EC 1.2.1.70). Catalysed by glutamyl-tRNA reductase: Y013_09360.
2) (S)-4-Amino-5-oxopentanoate => 5-Aminolevulinate. 5-Aminolevulinate <=> (S)-4-Amino-5-oxopentanoate (R02272, EC 5.4.3.8). Catalysed by glutamate-1-semialdehyde 2,1-aminomutase: Y013_09320.
3) 5-Aminolevulinate => Porphobilinogen. 2 5-Aminolevulinate <=> Porphobilinogen + 2 H2O (R00036, EC 4.2.1.24). Catalysed by porphobilinogen synthase: Y013_09345.
4) Porphobilinogen => Hydroxymethylbilane. 4 Porphobilinogen + H2O <=> Hydroxymethylbilane + 4 Ammonia (R00084, EC 2.5.1.61). Catalysed by hydroxymethylbilane synthase: Y013_09355.
5) Hydroxymethylbilane => Uroporphyrinogen III. Hydroxymethylbilane <=> Uroporphyrinogen III + H2O (R03165, EC 4.2.1.75). Catalysed by uroporphyrinogen-III synthase: Y013_07405; uroporphyrinogen III methyltransferase / synthase: Y013_09350.
6) Uroporphyrinogen III => Coproporphyrinogen III. Uroporphyrinogen III <=> Coproporphyrinogen III + 4 CO2 (R03197, EC 4.1.1.37). Catalysed by uroporphyrinogen decarboxylase: Y013_01945.
7) Coproporphyrinogen III => Coproporphyrin III. Coproporphyrinogen III + 3 Oxygen <=> Coproporphyrin III + 3 Hydrogen peroxide (R04178, EC 1.3.3.15). Catalysed by protoporphyrinogen/coproporphyrinogen III oxidase: Y013_01950.
8) Coproporphyrin III => Fe-coproporphyrin III. Fe-coproporphyrin III + 2 H+ <=> Coproporphyrin III + Fe2+ (R11329, EC 4.99.1.9). Catalysed by protoporphyrin/coproporphyrin ferrochelatase: Y013_02760.
9) Fe-coproporphyrin III => Heme. Fe-coproporphyrin III + 2 Hydrogen peroxide <=> Heme + 2 CO2 + 4 H2O (R11522, EC 1.3.98.5). Catalysed by hydrogen peroxide-dependent heme synthase: Y013_01955.

## Siroheme biosynthesis, glutamyl-tRNA => siroheme (module M00846, complete in this genome)
1) L-Glutamyl-tRNA(Glu) => (S)-4-Amino-5-oxopentanoate. Reaction R04109 (Y013_09360), as in step 1 of module M00926.
2) (S)-4-Amino-5-oxopentanoate => 5-Aminolevulinate. Reaction R02272 (Y013_09320), as in step 2 of module M00926.
3) 5-Aminolevulinate => Porphobilinogen. Reaction R00036 (Y013_09345), as in step 3 of module M00926.
4) Porphobilinogen => Hydroxymethylbilane. Reaction R00084 (Y013_09355), as in step 4 of module M00926.
5) Hydroxymethylbilane => Uroporphyrinogen III. Reaction R03165 (Y013_07405, Y013_09350), as in step 5 of module M00926.
6) Uroporphyrinogen III => Precorrin 2. 2 S-Adenosyl-L-methionine + Uroporphyrinogen III <=> 2 S-Adenosyl-L-homocysteine + Precorrin 2 (R03194, EC 2.1.1.107). Catalysed by uroporphyrin-III C-methyltransferase / precorrin-2 dehydrogenase / sirohydrochlorin ferrochelatase: Y013_01230; uroporphyrinogen III methyltransferase / synthase: Y013_09350.
7) Precorrin 2 => Sirohydrochlorin. Precorrin 2 + NAD+ <=> Sirohydrochlorin + NADH + H+ (R03947, EC 1.3.1.76). Catalysed by uroporphyrin-III C-methyltransferase / precorrin-2 dehydrogenase / sirohydrochlorin ferrochelatase: Y013_01230.
8) Sirohydrochlorin => Siroheme. Siroheme + 2 H+ <=> Fe2+ + Sirohydrochlorin (R02864, EC 4.99.1.4). Catalysed by uroporphyrin-III C-methyltransferase / precorrin-2 dehydrogenase / sirohydrochlorin ferrochelatase: Y013_01230.

## Cobalamin biosynthesis, aerobic, uroporphyrinogen III => precorrin 2 => cobyrinate a,c-diamide (module M00925, partly present)
1) Uroporphyrinogen III => Precorrin 2. Reaction R03194 (Y013_01230, Y013_09350), as in step 6 of module M00846.
2) Precorrin 2 => Precorrin 3A. S-Adenosyl-L-methionine + Precorrin 2 <=> S-Adenosyl-L-homocysteine + Precorrin 3A + H+ (R03948, EC 2.1.1.130). Catalysed by precorrin-2 C20-methyltransferase / precorrin-3B C17-methyltransferase: Y013_10505, Y013_14625.
3) Precorrin 3A => Precorrin 3B. Precorrin 3A + Oxygen + NADH + H+ <=> Precorrin 3B + NAD+ + H2O (R05217, EC 1.14.13.83). Catalysed by precorrin-3B synthase: Y013_04170, Y013_10495, Y013_14615.
4) Precorrin 3B => Precorrin 4. S-Adenosyl-L-methionine + Precorrin 3B <=> S-Adenosyl-L-homocysteine + Precorrin 4 (R05180, EC 2.1.1.131). Catalysed by precorrin-2 C20-methyltransferase / precorrin-3B C17-methyltransferase: Y013_10505, Y013_14625.
5) Precorrin 4 => Precorrin 5. S-Adenosyl-L-methionine + Precorrin 4 <=> S-Adenosyl-L-homocysteine + Precorrin 5 (R05181, EC 2.1.1.133). Catalysed by precorrin-4/cobalt-precorrin-4 C11-methyltransferase: Y013_10510, Y013_14630.
6) Precorrin 5 => Precorrin 6X. Precorrin 6X + Acetate + S-Adenosyl-L-homocysteine <=> Precorrin 5 + S-Adenosyl-L-methionine + H2O (R05219, EC 2.1.1.152). Catalysed by precorrin-6A synthase: Y013_10485, Y013_14605.
7) Precorrin 6X => Precorrin 6Y. Precorrin 6Y + NADP+ <=> Precorrin 6X + NADPH + H+ (R05150, EC 1.3.1.54). Catalysed by precorrin-6A/cobalt-precorrin-6A reductase: Y013_10555, Y013_14675.
8) Precorrin 6Y => Precorrin 8X. 2 S-Adenosyl-L-methionine + Precorrin 6Y <=> 2 S-Adenosyl-L-homocysteine + Precorrin 8X + CO2 (R05149, EC 2.1.1.132). Catalysed by precorrin-6B C5,15-methyltransferase / cobalt-precorrin-6B C5,C15-methyltransferase: Y013_10515, Y013_14635.
9) Precorrin 8X <=> Hydrogenobyrinate (R05177, EC 5.4.99.61). Catalysed by precorrin-8X/cobalt-precorrin-8 methylmutase: cobH (Y013_10500), cobH (Y013_14620).
10) Hydrogenobyrinate => Hydrogenobyrinate a,c diamide. Hydrogenobyrinate + 2 L-Glutamine + 2 ATP + 2 H2O <=> Hydrogenobyrinate a,c diamide + 2 Orthophosphate + 2 L-Glutamate + 2 ADP (R05224, EC 6.3.5.9). Catalysed by cobyrinic acid a,c-diamide synthase: Y013_10530, Y013_14650.
11) Hydrogenobyrinate a,c diamide => Cob(II)yrinate a,c diamide. Hydrogenobyrinate a,c diamide + Cobalt ion + ATP + H2O <=> Cob(II)yrinate a,c diamide + Orthophosphate + ADP + H+ (R05227, EC 6.6.1.2). Catalysed by cobaltochelatase CobN: cobN (Y013_10490), cobN (Y013_14610).

## Heme biosynthesis, plants and bacteria, glutamate => heme (module M00121, partly present)
1) L-Glutamate => L-Glutamyl-tRNA(Glu). tRNA(Glu) + L-Glutamate + ATP <=> L-Glutamyl-tRNA(Glu) + Diphosphate + AMP (R05578, EC 6.1.1.17). Catalysed by glutamyl-tRNA synthetase: Y013_06695, Y013_17985.
2) L-Glutamyl-tRNA(Glu) => (S)-4-Amino-5-oxopentanoate. Reaction R04109 (Y013_09360), as in step 1 of module M00926.
3) (S)-4-Amino-5-oxopentanoate => 5-Aminolevulinate. Reaction R02272 (Y013_09320), as in step 2 of module M00926.
4) 5-Aminolevulinate => Porphobilinogen. Reaction R00036 (Y013_09345), as in step 3 of module M00926.
5) Porphobilinogen => Hydroxymethylbilane. Reaction R00084 (Y013_09355), as in step 4 of module M00926.
6) Hydroxymethylbilane => Uroporphyrinogen III. Reaction R03165 (Y013_07405, Y013_09350), as in step 5 of module M00926.
7) Uroporphyrinogen III => Coproporphyrinogen III. Reaction R03197 (Y013_01945), as in step 6 of module M00926.
8) Coproporphyrinogen III => Protoporphyrinogen IX. Reaction R03220 or R06895. No gene is listed for this step.
9) Protoporphyrinogen IX => Protoporphyrin. Protoporphyrinogen IX + 3 Oxygen <=> Protoporphyrin + 3 Hydrogen peroxide (R03222, EC 1.3.3.4). Catalysed by protoporphyrinogen/coproporphyrinogen III oxidase: Y013_01950. Alternatively: Protoporphyrinogen IX + 3 Quinone <=> Protoporphyrin + 3 Hydroquinone (R09489, EC 1.3.5.3). Catalysed by menaquinone-dependent protoporphyrinogen oxidase: Y013_05150, Y013_20215.
10) Protoporphyrin => Heme. Protoporphyrin + Fe2+ <=> Heme + 2 H+ (R00310, EC 4.98.1.1). Catalysed by protoporphyrin/coproporphyrin ferrochelatase: Y013_02760.

## Further reactions
Cobalt-sirohydrochlorin => Cobalt-factor III. Cobalt-sirohydrochlorin + S-Adenosyl-L-methionine <=> Cobalt-factor III + S-Adenosyl-L-homocysteine (R05808, EC 2.1.1.151). Catalysed by precorrin-2 C20-methyltransferase / precorrin-3B C17-methyltransferase: Y013_10505, Y013_14625.
Cobalt-precorrin 4 => Cobalt-precorrin 5A. Cobalt-precorrin 4 + S-Adenosyl-L-methionine <=> Cobalt-precorrin 5A + S-Adenosyl-L-homocysteine (R05810, EC 2.1.1.271). Catalysed by precorrin-4/cobalt-precorrin-4 C11-methyltransferase: Y013_10510, Y013_14630.
Cobalt-precorrin 6 => Cobalt-dihydro-precorrin 6. Cobalt-precorrin 6 + NADH + H+ <=> Cobalt-dihydro-precorrin 6 + NAD+ (R05812, EC 1.3.1.106). Catalysed by precorrin-6A/cobalt-precorrin-6A reductase: Y013_10555, Y013_14675.
Cobalt-dihydro-precorrin 6 => Cobalt-precorrin 7. Cobalt-dihydro-precorrin 6 + S-Adenosyl-L-methionine <=> Cobalt-precorrin 7 + S-Adenosyl-L-homocysteine + CO2 (R07774, EC 2.1.1.196). Catalysed by precorrin-6B C5,15-methyltransferase / cobalt-precorrin-6B C5,C15-methyltransferase: Y013_10515, Y013_14635.
Cobalt-precorrin 7 => Cobalt-precorrin 8. Cobalt-precorrin 7 + S-Adenosyl-L-methionine <=> Cobalt-precorrin 8 + S-Adenosyl-L-homocysteine (R07775, EC 2.1.1.289). Catalysed by precorrin-6B C5,15-methyltransferase / cobalt-precorrin-6B C5,C15-methyltransferase: Y013_10515, Y013_14635.
Cobalt-precorrin 8 <=> Cobyrinate (R05814, EC 5.4.99.60). Catalysed by precorrin-8X/cobalt-precorrin-8 methylmutase: cobH.
Cobyrinate => Cob(II)yrinate a,c diamide. Cobyrinate + 2 L-Glutamine + 2 ATP + 2 H2O <=> Cob(II)yrinate a,c diamide + 2 L-Glutamate + 2 ADP + 2 Orthophosphate (R05815, EC 6.3.5.11). Catalysed by cobyrinic acid a,c-diamide synthase: Y013_10530, Y013_14650.
Cob(I)yrinate a,c diamide => Adenosyl cobyrinate a,c diamide. Cob(I)yrinate a,c diamide + ATP <=> Adenosyl cobyrinate a,c diamide + Triphosphate (R05220, EC 2.5.1.17). Catalysed by cob(I)alamin adenosyltransferase: Y013_24635; cob(I)alamin adenosyltransferase: Y013_10525, Y013_14645.
Uroporphyrinogen I => Coproporphyrinogen I. Uroporphyrinogen I <=> Coproporphyrinogen I + 4 CO2 (R04972, EC 4.1.1.37). Catalysed by uroporphyrinogen decarboxylase: Y013_01945.
Protoporphyrin => Magnesium protoporphyrin. ATP + Protoporphyrin + Magnesium cation + H2O <=> ADP + Orthophosphate + Magnesium protoporphyrin + 2 H+ (R03877, EC 6.6.1.1). Catalysed by magnesium chelatase subunit D: Y013_10520, Y013_14640; magnesium chelatase subunit I: Y013_21190.
Fe2+ => Fe3+. Oxygen + 4 Fe2+ + 4 H+ <=> 4 Fe3+ + 2 H2O (R00078, EC 1.16.3.1). Catalysed by bacterioferritin: Y013_15595; bacterioferritin B: Y013_17235; multicopper oxidase: Y013_17125.
Biliverdin => Bilirubin. Bilirubin + Oxidised coenzyme F420-(gamma-Glu)n <=> Biliverdin + Reduced coenzyme F420-(gamma-Glu)n (R12481, EC 1.3.98.-). Catalysed by F420H(2)-dependent biliverdin reductase: Y013_09775.
Heme => Heme O. Heme + H2O + trans,trans-Farnesyl diphosphate <=> Heme O + Diphosphate (R07411, EC 2.5.1.141). Catalysed by heme o synthase: Y013_02630.
Heme O => Heme A. Heme O + H2O + 2 Acceptor <=> Heme A + 2 Reduced acceptor (R07412, EC 1.17.99.9). Catalysed by heme a synthase: Y013_02645.
Heme => Biliverdin + Fe2+. Heme + 6 Reduced ferredoxin + 3 Oxygen + 6 H+ <=> Biliverdin + Fe2+ + CO + 6 Oxidized ferredoxin + 3 H2O (R11579, EC 1.14.15.20). Catalysed by heme oxygenase (biliverdin-producing, ferredoxin): Y013_02955.
Cob(I)alamin => Cobamide coenzyme. ATP + Cob(I)alamin <=> Triphosphate + Cobamide coenzyme (R01492, EC 2.5.1.17). Catalysed by cob(I)alamin adenosyltransferase: Y013_24635; cob(I)alamin adenosyltransferase: Y013_10525, Y013_14645.
Cobinamide => Adenosyl cobinamide. ATP + Cobinamide <=> Triphosphate + Adenosyl cobinamide (R07268, EC 2.5.1.17). Catalysed by cob(I)alamin adenosyltransferase: Y013_24635; cob(I)alamin adenosyltransferase: Y013_10525, Y013_14645.

## Modules complete in this genome
Cobalamin biosynthesis, cobyrinate a,c-diamide => cobalamin (M00122)
Siroheme biosynthesis, glutamyl-tRNA => siroheme (M00846)
Heme biosynthesis, bacteria, glutamyl-tRNA => coproporphyrin III => heme (M00926)
